# Salmonella enterica subsp. enterica serovar Gallinarum/pullorum str. RKS5078

Carbohydrate-active enzymes of this genome, by CAZy family (locus or protein name [GenBank protein]).
Taxonomy ID: 1081093
Lineage: cellular organisms; Bacteria; Pseudomonadati; Pseudomonadota; Gammaproteobacteria; Enterobacterales; Enterobacteriaceae; Salmonella; Salmonella enterica; Salmonella enterica subsp. enterica; Salmonella enterica subsp. enterica serovar Gallinarum/Pullorum
Glycoside Hydrolases (GH) in 41 proteins; GlycosylTransferases (GT) in 42 proteins; Carbohydrate Esterases (CE) in 3 proteins; Carbohydrate-Binding Modules (CBM) in 10 proteins

GH1
  SPUL_3785 [AET56026.1]
  SPUL_3051 (BglA) [AET55323.1]
GH3
  SPUL_0725 (BglX) [AET53133.1]
  SPUL_1010 [AET53405.1]
GH4
  SPUL_4290 (MelA) [AET56511.1]
  SPUL_1133 (CelF) [AET53520.1]
GH8
  SPUL_3955 (BcsZ) [AET56189.1]
GH13
  SPUL_4427 (TreC) [AET56636.1]
  SPUL_3901 (MalS) [AET56138.1]
  SPUL_1367 [AET53737.1]
  SPUL_1850 (AmyA) [AET54182.1]
GH18+CBM5
  SPUL_0019 [AET52480.1]
GH19+CBM73
  SPUL_0253 [AET52699.1]
GH23
  SPUL_2874 (IagB) [AET55155.1]
  SPUL_1615 (EmtA) [AET53965.1]
  SPUL_3115 (MltC) [AET55387.1]
  SPUL_0306 [AET52750.1]
  SPUL_4570 (SlT) [AET56770.1]
GH23+CBM50+CBM50
  SPUL_2722 (DniR) [AET55015.1]
GH24
  SPUL_1731 [AET54067.1]
  SPUL_3968 (fragment) [AET56200.1]
GH31
  SPUL_3653 (YihQ) [AET55902.1]
  SPUL_3815 (YicI) [AET56053.1]
  SPUL_0044 [AET52503.1]
GH37
  SPUL_1612 (TreA) [AET53962.1]
  SPUL_3970 (TreF) [AET56202.1]
GH43
  SPUL_0158 [AET52609.1]
GH73
  SPUL_0982 (FlgJ) [AET53379.1]
  SPUL_3903 (BaX) [AET56140.1]
GH77
  SPUL_4066 (MalQ) [AET56295.1]
GH102
  SPUL_2998 (MltA) [AET55273.1]
GH103
  SPUL_2825 (MltB) [AET55108.1]
GH105
  SPUL_1796 [AET54131.1]
GH108
  SPUL_0017 [AET52478.1]
GH127
  SPUL_3886 [AET56123.1]
GH186
  SPUL_0949 (MdoG) [AET53347.1]
  SPUL_1437 (OpgD) [AET53798.1]
GHnc
  SPUL_1000 (YceG) [AET53396.1]
GT1
  SPUL_2765 (IroB) [AET55057.1]
GT2
  SPUL_0592 (PmrF) [AET53011.1]
  SPUL_0811 (RfbV) [AET53214.1]
  SPUL_3953 (BcsA) [AET56187.1]
  SPUL_0950 (MdoH) [AET53348.1]
  SPUL_3857 (YibD) [AET56095.1]
  SPUL_0813 (RfbN) [AET53216.1]
  SPUL_2403 (YfdH) [AET54714.1]
  SPUL_0786 (WcaE) [AET53189.1]
  SPUL_0782 (WcaA) [AET53186.1]
GT4
  SPUL_3850 (RfaK) [AET56088.1]
  SPUL_0797 (WcaL) [AET53200.1]
  SPUL_3842 (RfaG) [AET56080.1]
  SPUL_0791 (WcaI) [AET53194.1]
  SPUL_3845 (RfaB) [AET56083.1]
  SPUL_0812 (RfbU) [AET53215.1]
  SPUL_0784 (WcaC) [AET53188.1]
GT5
  SPUL_4045 (GlgA) (fragment) [AET56274.1]
GT8
  SPUL_3846 (RfaI) [AET56084.1]
  SPUL_3847 (RfaJ) [AET56085.1]
GT9
  SPUL_3852 (RfaC) [AET56090.1]
  SPUL_3853 (RfaF) [AET56091.1]
  SPUL_3841 (RfaQ) [AET56079.1]
GT19
  SPUL_0249 (LpxB) [AET52695.1]
GT20
  SPUL_1814 (OtsA) [AET54148.1]
GT26
  SPUL_3497 (WecG) [AET55754.1]
GT28
  SPUL_0136 (MurG) [AET52589.1]
GT30
  SPUL_3840 (KdtA) [AET56078.1]
GT35
  SPUL_4046 (GlgP) [AET56275.1]
  SPUL_4065 (MalP) [AET56294.1]
GT51
  SPUL_0347 (PbpC) [AET52790.1]
  SPUL_4088 (MrcA) [AET56316.1]
  SPUL_3336 (MtgA) [AET55597.1]
  SPUL_0206 (MrcB) [AET52655.1]
GT56
  SPUL_3499 [AET55756.1]
GT73
  SPUL_3849 (RfaZ) [AET56087.1]
GT83
  SPUL_0589 (PqaB) [AET53008.1]
GT119
  SPUL_0135 (FtsW) [AET52588.1]
  SPUL_2322 (MrdB) [AET54634.1]
GT120
  SPUL_3498 (WecF) [AET55755.1]
GT121
  SPUL_3851 (RfaL) [AET56089.1]
GTnc
  SPUL_3428 [AET55687.1]
CE8
  SPUL_2190 (YbhC) [AET54509.1]
CE9
  SPUL_2282 (NagA) [AET54595.1]
CE11
  SPUL_0142 (LpxC) (fragment) [AET52594.1]
CBM34+GH13
  SPUL_2568 (MalZ) [AET54871.1]
CBM48+GH13
  SPUL_1366 [AET53736.1]
  SPUL_4043 (GlgX) (fragment) [AET56273.1]
CBM50
  SPUL_2789 [AET55077.1]
  SPUL_2923 [AET55204.1]
  SPUL_3036 [AET55309.1]
  SPUL_1774 [AET54110.1]